Organism: Setaria italica
Source: MapMan bin assignment (PLAZA 5.0)

Genes assigned to this bin (1):
- Seita.6G073700

MapMan bin: RNA biosynthesis > RNA polymerase II-dependent transcription > transcription co-activation > MEDIATOR complex > middle module > component MED21
Identifier: 15.3.4.4.2.5
Parent bin: RNA biosynthesis > RNA polymerase II-dependent transcription > transcription co-activation > MEDIATOR complex > middle module
